Lelliottia_amnigena_S28_bc28_testmultiplegenomes (TheMEMOLab/SalmonMicrobialGenomeAtlas_SMGA): Nucleotide interconversion
Organism: Lelliottia amnigena
89 reactions and 59 genes.

1. 2,3-Cyclic UMP 3-nucleotidohydrolase (23PDE2)
   2,3-cyclic UMP(1-) + H2O => 3-UMP(2-) + H+  (cytosol)
   Genes: Lelliottia_amnigena_S28_bc28__testmultiplegenomes.RAST.CDS.1851 or Lelliottia_amnigena_S28_bc28__testmultiplegenomes.RAST.CDS.1850

2. 2,3-Cyclic CMP 3-nucleotidohydrolase (23PDE4)
   2,3-Cyclic CMP + H2O => 3-cmp + H+  (cytosol)
   Genes: Lelliottia_amnigena_S28_bc28__testmultiplegenomes.RAST.CDS.1850 or Lelliottia_amnigena_S28_bc28__testmultiplegenomes.RAST.CDS.1851

3. 2,3-Cyclic AMP 3-nucleotidohydrolase (23PDE7)
   2,3-Cyclic AMP + H2O => 3-AMP(2-) + H+  (cytosol)
   Genes: Lelliottia_amnigena_S28_bc28__testmultiplegenomes.RAST.CDS.1851 or Lelliottia_amnigena_S28_bc28__testmultiplegenomes.RAST.CDS.1850

4. 2,3-Cyclic GMP 3-nucleotidohydrolase (23PDE9)
   2,3-Cyclic GMP + H2O => 3-GMP + H+  (cytosol)
   Genes: Lelliottia_amnigena_S28_bc28__testmultiplegenomes.RAST.CDS.1850 or Lelliottia_amnigena_S28_bc28__testmultiplegenomes.RAST.CDS.1851

5. Adenylate Kinase (ADK1), EC 2.7.4.3
   AMP + ATP <=> 2 ADP  (cytosol)
   Genes: Lelliottia_amnigena_S28_bc28__testmultiplegenomes.RAST.CDS.1274

6. Adenylate Cyclase (ADNCYC), EC 4.6.1.1
   ATP => 3,5-cyclic AMP(1-) + Diphosphate  (cytosol)
   Genes: Lelliottia_amnigena_S28_bc28__testmultiplegenomes.RAST.CDS.2495

7. 3, 5-Cyclic-Nucleotide Phosphodiesterase (PDE1), EC 3.1.4.17, 3.1.4.53
   3,5-cyclic AMP(1-) + H2O => AMP + H+  (cytosol)
   Genes: Lelliottia_amnigena_S28_bc28__testmultiplegenomes.RAST.CDS.3057

8. ADPribose Diphosphatase (ADPRDP), EC 3.6.1.13
   ADPribose + H2O => AMP + 2 H+ + alpha-D-Ribose 5-phosphate  (cytosol)
   Genes: Lelliottia_amnigena_S28_bc28__testmultiplegenomes.RAST.CDS.3055

9. AMP nucleosidase (AMPN), EC 3.2.2.4
   AMP + H2O => Adenine + alpha-D-Ribose 5-phosphate  (cytosol)
   Genes: Lelliottia_amnigena_S28_bc28__testmultiplegenomes.RAST.CDS.4033 or Lelliottia_amnigena_S28_bc28__testmultiplegenomes.RAST.CDS.4032

10. Purine-Nucleoside Phosphorylase (Adenosine) (PUNP1), EC 2.4.2.1
   Adenosine + phosphate <=> Adenine + alpha-D-Ribose 1-phosphate  (cytosol)
   Genes: Lelliottia_amnigena_S28_bc28__testmultiplegenomes.RAST.CDS.1676

11. Purine-Nucleoside Phosphorylase (Xanthosine) (PUNP7), EC 2.4.2.-, 2.4.2.1
   phosphate + xanthosine <=> alpha-D-Ribose 1-phosphate + Xanthine  (cytosol)
   Genes: Lelliottia_amnigena_S28_bc28__testmultiplegenomes.RAST.CDS.1676

12. Ap4A hydrolase (AP4AH), EC 3.6.1.41
   P(1),P(4)-bis(5-adenosyl) tetraphosphate(4-) + H2O => 2 ADP + 2 H+  (cytosol)
   Genes: Lelliottia_amnigena_S28_bc28__testmultiplegenomes.RAST.CDS.1621

13. 3, 5-Bisphosphate Nucleotidase (BPNT), EC 3.1.3.7, 3.1.3.97
   H2O + adenosine 3,5-bismonophosphate(4-) => AMP + phosphate  (cytosol)
   Genes: Lelliottia_amnigena_S28_bc28__testmultiplegenomes.RAST.CDS.1849

14. CMP nucleosidase (CMPN), EC 3.2.2.10
   CMP + H2O => cytosine + alpha-D-Ribose 5-phosphate  (cytosol)
   Genes: Lelliottia_amnigena_S28_bc28__testmultiplegenomes.RAST.CDS.3308

15. Cytidine hydrolase (CYTDH), EC 3.2.2.3, 3.2.2.8
   Cytidine + H2O => cytosine + D-ribose  (cytosol)
   Genes: Lelliottia_amnigena_S28_bc28__testmultiplegenomes.RAST.CDS.1068

16. ATPcytidine 5-Phosphotransferase (CYTDK1), EC 2.7.1.213, 2.7.1.48
   ATP + Cytidine => ADP + CMP + H+  (cytosol)
   Genes: Lelliottia_amnigena_S28_bc28__testmultiplegenomes.RAST.CDS.3969

17. cytidine kinase (GTP) (CYTDK2), EC 2.7.1.213, 2.7.1.48
   Cytidine + GTP => CMP + GDP + H+  (cytosol)
   Genes: Lelliottia_amnigena_S28_bc28__testmultiplegenomes.RAST.CDS.3969

18. Cytidylate Kinase (CMP) (CYTK1), EC 2.7.4.14, 2.7.4.25
   ATP + CMP <=> ADP + CDP  (cytosol)
   Genes: Lelliottia_amnigena_S28_bc28__testmultiplegenomes.RAST.CDS.815

19. CDP diphosphohydrolase, irreversible (CDPDPHi)
   CDP + H2O => CMP + H+ + phosphate  (cytosol)
   Genes: Lelliottia_amnigena_S28_bc28__testmultiplegenomes.RAST.CDS.2155

20. Nucleoside-Diphosphate Kinase (ATP:CDP) (NDPK3), EC 2.7.4.6
   ATP + CDP <=> ADP + CTP  (cytosol)
   Genes: Lelliottia_amnigena_S28_bc28__testmultiplegenomes.RAST.CDS.3611

21. dCTP deaminase (DCTPD2), EC 3.5.4.13
   CTP + H2O + H+ => Ammonium + UTP  (cytosol)
   Genes: Lelliottia_amnigena_S28_bc28__testmultiplegenomes.RAST.CDS.3970

22. CTP Synthase (NH3) (CTPS1), EC 6.3.4.2
   ATP + Ammonium + UTP => ADP + CTP + 2 H+ + phosphate  (cytosol)
   Genes: Lelliottia_amnigena_S28_bc28__testmultiplegenomes.RAST.CDS.3325

23. Nucleoside triphosphate pyrophosphorylase (ctp) (NTPP4), EC 3.6.1.65, 3.6.1.8, 3.6.1.9
   CTP + H2O => CMP + H+ + Diphosphate  (cytosol)
   Genes: Lelliottia_amnigena_S28_bc28__testmultiplegenomes.RAST.CDS.3324

24. ribonucleoside-triphosphate reductase (CTP) (RNTR3), EC 1.17.4.2
   CTP + Reduced thioredoxin => dCTP + H2O + Oxidized thioredoxin  (cytosol)
   Genes: Lelliottia_amnigena_S28_bc28__testmultiplegenomes.RAST.CDS.1804

25. dCTP deaminase (DCTPD), EC 3.5.4.13
   dCTP + H2O + H+ => dUTP + Ammonium  (cytosol)
   Genes: Lelliottia_amnigena_S28_bc28__testmultiplegenomes.RAST.CDS.3970

26. Nucleoside-Diphosphate Kinase (ATP:dUDP) (NDPK6), EC 2.7.4.6
   ATP + dUDP <=> ADP + dUTP  (cytosol)
   Genes: Lelliottia_amnigena_S28_bc28__testmultiplegenomes.RAST.CDS.3611

27. Nucleoside-Diphosphate Kinase (ATP:dCDP) (NDPK7), EC 2.7.4.6
   ATP + dCDP <=> ADP + dCTP  (cytosol)
   Genes: Lelliottia_amnigena_S28_bc28__testmultiplegenomes.RAST.CDS.3611

28. UTPcytidine 5-phosphotransferase (CYTDK4)
   Cytidine + UTP => CMP + H+ + UDP  (cytosol)
   Genes: Lelliottia_amnigena_S28_bc28__testmultiplegenomes.RAST.CDS.3969

29. Nucleoside-Diphosphate Kinase (ATP:UDP) (NDPK2), EC 2.7.4.6
   ATP + UDP <=> ADP + UTP  (cytosol)
   Genes: Lelliottia_amnigena_S28_bc28__testmultiplegenomes.RAST.CDS.3611

30. Nucleoside triphosphate pyrophosphorylase (utp) (NTPP8), EC 3.6.1.8, 3.6.1.9
   H2O + UTP => H+ + Diphosphate + UMP  (cytosol)
   Genes: Lelliottia_amnigena_S28_bc28__testmultiplegenomes.RAST.CDS.3324

31. UMP Kinase (UMPK), EC 2.7.4.14, 2.7.4.22, 2.7.4.4
   ATP + UMP <=> ADP + UDP  (cytosol)
   Genes: Lelliottia_amnigena_S28_bc28__testmultiplegenomes.RAST.CDS.1493

32. ribonucleoside-triphosphate reductase (UTP) (RNTR4), EC 1.17.4.2
   Reduced thioredoxin + UTP => dUTP + H2O + Oxidized thioredoxin  (cytosol)
   Genes: Lelliottia_amnigena_S28_bc28__testmultiplegenomes.RAST.CDS.1804

33. Ribonucleoside-Diphosphate Reductase (CDP) (RNDR3), EC 1.17.4.1
   CDP + Reduced thioredoxin => dCDP + H2O + Oxidized thioredoxin  (cytosol)
   Genes: (Lelliottia_amnigena_S28_bc28__testmultiplegenomes.RAST.CDS.3408 and Lelliottia_amnigena_S28_bc28__testmultiplegenomes.RAST.CDS.3409 and Lelliottia_amnigena_S28_bc28__testmultiplegenomes.RAST.CDS.3410) or Lelliottia_amnigena_S28_bc28__testmultiplegenomes.RAST.CDS.3814 or Lelliottia_amnigena_S28_bc28__testmultiplegenomes.RAST.CDS.3815

34. Cytidylate Kinase (dCMP) (CYTK2), EC 2.7.4.13, 2.7.4.14, 2.7.4.25
   ATP + dCMP <=> ADP + dCDP  (cytosol)
   Genes: Lelliottia_amnigena_S28_bc28__testmultiplegenomes.RAST.CDS.815

35. ribonucleoside-diphosphate reductase (CDP) (glutaredoxin) (RNDR3b)
   CDP + glutaredoxin (reduced) => dCDP + glutaredoxin (oxidized) + H2O  (cytosol)
   Genes: Lelliottia_amnigena_S28_bc28__testmultiplegenomes.RAST.CDS.884 or Lelliottia_amnigena_S28_bc28__testmultiplegenomes.RAST.CDS.657

36. Deoxyuridine Kinase (ATP:Deoxyuridine) (DURIK1), EC 2.7.1.145, 2.7.1.21
   ATP + Deoxyuridine => ADP + dUMP + H+  (cytosol)
   Genes: Lelliottia_amnigena_S28_bc28__testmultiplegenomes.RAST.CDS.4409

37. Thymidylate Synthase (TMDS), EC 2.1.1.45
   dUMP + 5,10-Methylenetetrahydrofolate => 7,8-Dihydrofolate + dTMP  (cytosol)
   Genes: Lelliottia_amnigena_S28_bc28__testmultiplegenomes.RAST.CDS.3282

38. DTMP Kinase (DTMPK), EC 2.7.4.12, 2.7.4.13, 2.7.4.9
   ATP + dTMP => ADP + dTDP  (cytosol)
   Genes: Lelliottia_amnigena_S28_bc28__testmultiplegenomes.RAST.CDS.618

39. Nucleoside-Diphosphate Kinase (ATP:dTDP) (NDPK4), EC 2.7.4.6
   ATP + dTDP <=> ADP + dTTP  (cytosol)
   Genes: Lelliottia_amnigena_S28_bc28__testmultiplegenomes.RAST.CDS.3611

40. Nucleoside triphosphate pyrophosphorylase (dttp) (NTPP7), EC 3.6.1.19, 3.6.1.9
   dTTP + H2O => dTMP + H+ + Diphosphate  (cytosol)
   Genes: Lelliottia_amnigena_S28_bc28__testmultiplegenomes.RAST.CDS.3324

41. ATP:dUMP Phosphotransferase (URIDK3)
   ATP + dUMP <=> ADP + dUDP  (cytosol)
   Genes: Lelliottia_amnigena_S28_bc28__testmultiplegenomes.RAST.CDS.618

42. Deoxyuridine Phosphorylase (DURIPP), EC 2.4.2.1, 2.4.2.2, 2.4.2.3
   Deoxyuridine + phosphate <=> 2-Deoxy-D-ribose 1-phosphate + uracil  (cytosol)
   Genes: Lelliottia_amnigena_S28_bc28__testmultiplegenomes.RAST.CDS.1676

43. Gp4G hydrolase (GP4GH)
   P1,P4-Bis(5-guanosyl) tetraphosphate + H2O => 2 GDP + 2 H+  (cytosol)
   Genes: Lelliottia_amnigena_S28_bc28__testmultiplegenomes.RAST.CDS.1621

44. guanosine-5-triphosphate,3-diphosphate diphosphatase (GTPDPDP), EC 3.6.1.11, 3.6.1.40
   Guanosine 3-diphosphate 5-triphosphate + H2O => H+ + phosphate + Guanosine 3,5-bis(diphosphate)  (cytosol)
   Genes: Lelliottia_amnigena_S28_bc28__testmultiplegenomes.RAST.CDS.2472

45. guanosine-3,5-bis(diphosphate) 3-diphosphatase (PPGPPDP), EC 3.1.7.2
   H2O + Guanosine 3,5-bis(diphosphate) => GDP + Diphosphate  (cytosol)
   Genes: Lelliottia_amnigena_S28_bc28__testmultiplegenomes.RAST.CDS.2188 or Lelliottia_amnigena_S28_bc28__testmultiplegenomes.RAST.CDS.2187

46. UDP diphosphohydrolase, irreversible (NDP7i)
   H2O + UDP => H+ + phosphate + UMP  (cytosol)
   Genes: Lelliottia_amnigena_S28_bc28__testmultiplegenomes.RAST.CDS.2155

47. Nucleoside-Diphosphate Kinase (ATP:GDP) (NDPK1), EC 2.7.4.6
   ATP + GDP <=> ADP + GTP  (cytosol)
   Genes: Lelliottia_amnigena_S28_bc28__testmultiplegenomes.RAST.CDS.3611

48. Nucleoside-Diphosphate Kinase (ATP:DIDP) (NDPK10), EC 2.7.4.6
   ATP + dIDP <=> ADP + dITP(4-)  (cytosol)
   Genes: Lelliottia_amnigena_S28_bc28__testmultiplegenomes.RAST.CDS.3611

49. Nucleoside Triphosphate Pyrophosphorylase (dITP) (NTPP10), EC 3.6.1.-, 3.6.1.66
   dITP(4-) + H2O => 2-deoxyinosine 5-phosphate(2-) + H+ + Diphosphate  (cytosol)
   Genes: Lelliottia_amnigena_S28_bc28__testmultiplegenomes.RAST.CDS.3179

50. 5-Nucleotidase (dAMP) (NTD6), EC 3.1.3.5, 3.1.3.89
   dAMP(2-) + H2O => 2-deoxyadenosine + phosphate  (cytosol)
   Genes: (Lelliottia_amnigena_S28_bc28__testmultiplegenomes.RAST.CDS.843 or Lelliottia_amnigena_S28_bc28__testmultiplegenomes.RAST.CDS.1269) or Lelliottia_amnigena_S28_bc28__testmultiplegenomes.RAST.CDS.3344 or (Lelliottia_amnigena_S28_bc28__testmultiplegenomes.RAST.CDS.3632 or Lelliottia_amnigena_S28_bc28__testmultiplegenomes.RAST.CDS.2472 or Lelliottia_amnigena_S28_bc28__testmultiplegenomes.RAST.CDS.3344)

51. Deoxyadenosine Deaminase (DADA), EC 3.5.4.4
   2-deoxyadenosine + H2O + H+ => Deoxyinosine + Ammonium  (cytosol)
   Genes: Lelliottia_amnigena_S28_bc28__testmultiplegenomes.RAST.CDS.345

52. 5-Nucleotidase (AMP) (NTD7), EC 3.1.3.5
   AMP + H2O => Adenosine + phosphate  (cytosol)
   Genes: (Lelliottia_amnigena_S28_bc28__testmultiplegenomes.RAST.CDS.1055 or Lelliottia_amnigena_S28_bc28__testmultiplegenomes.RAST.CDS.1054) or Lelliottia_amnigena_S28_bc28__testmultiplegenomes.RAST.CDS.2693 or Lelliottia_amnigena_S28_bc28__testmultiplegenomes.RAST.CDS.3344 or (Lelliottia_amnigena_S28_bc28__testmultiplegenomes.RAST.CDS.843 or Lelliottia_amnigena_S28_bc28__testmultiplegenomes.RAST.CDS.1269)

53. nucleoside-triphosphatase (XTP) (NTP12), EC 3.6.1
   H2O + XTP => H+ + phosphate + XDP  (cytosol)
   Genes: Lelliottia_amnigena_S28_bc28__testmultiplegenomes.RAST.CDS.1665

54. nucleoside-triphosphatase (GTP) (NTP3), EC 3.6.1.15, 3.6.1.5, 3.6.5.1
   GTP + H2O => GDP + H+ + phosphate  (cytosol)
   Genes: Lelliottia_amnigena_S28_bc28__testmultiplegenomes.RAST.CDS.1898

55. Nucleoside Triphosphate Pyrophosphorylase (XTP) (NTPP11), EC 3.6.1.-, 3.6.1.66
   H2O + XTP => H+ + Diphosphate + Xanthosine 5-phosphate  (cytosol)
   Genes: Lelliottia_amnigena_S28_bc28__testmultiplegenomes.RAST.CDS.3179

56. GMP Synthase (GMPS2), EC 6.3.5.2
   ATP + L-glutamine + H2O + Xanthosine 5-phosphate => AMP + L-glutamate + GMP + 2 H+ + Diphosphate  (cytosol)
   Genes: Lelliottia_amnigena_S28_bc28__testmultiplegenomes.RAST.CDS.3623 or Lelliottia_amnigena_S28_bc28__testmultiplegenomes.RAST.CDS.3623

57. Guanylate Kinase (GMP:ATP) (GK1), EC 2.7.4.8
   ATP + GMP <=> ADP + GDP  (cytosol)
   Genes: Lelliottia_amnigena_S28_bc28__testmultiplegenomes.RAST.CDS.2185

58. guanylate kinase (GMPdATP) (GK2), EC 2.7.4.8
   dATP + GMP <=> dADP + GDP  (cytosol)
   Genes: Lelliottia_amnigena_S28_bc28__testmultiplegenomes.RAST.CDS.2185

59. Nucleoside-Diphosphate Kinase (ATP:dADP) (NDPK8), EC 2.7.4.6
   ATP + dADP <=> ADP + dATP  (cytosol)
   Genes: Lelliottia_amnigena_S28_bc28__testmultiplegenomes.RAST.CDS.3611

60. ATP:AMP Phosphotransferase Ec:2.7.4.11 (r0345)
   ATP + dAMP(2-) <=> ADP + dADP  (cytosol)
   Genes: Lelliottia_amnigena_S28_bc28__testmultiplegenomes.RAST.CDS.1274

61. GMP Reductase (GMPR), EC 1.7.1.7
   GMP + 2 H+ + NADPH => IMP + NADP+ + Ammonium  (cytosol)
   Genes: Lelliottia_amnigena_S28_bc28__testmultiplegenomes.RAST.CDS.1563

62. Adenylosuccinate Synthase (ADSS), EC 6.3.4.4
   L-aspartate + GTP + IMP => N6-(1,2-Dicarboxyethyl)-AMP + GDP + 2 H+ + phosphate  (cytosol)
   Genes: Lelliottia_amnigena_S28_bc28__testmultiplegenomes.RAST.CDS.1884

63. IMP Dehydrogenase (IMPD), EC 1.1.1.205
   H2O + IMP + NAD+ => H+ + NADH + Xanthosine 5-phosphate  (cytosol)
   Genes: Lelliottia_amnigena_S28_bc28__testmultiplegenomes.RAST.CDS.3622

64. 5-Nucleotidase (XMP) (NTD10), EC 3.1.3.5
   H2O + Xanthosine 5-phosphate => phosphate + xanthosine  (cytosol)
   Genes: Lelliottia_amnigena_S28_bc28__testmultiplegenomes.RAST.CDS.3344 or (Lelliottia_amnigena_S28_bc28__testmultiplegenomes.RAST.CDS.843 or Lelliottia_amnigena_S28_bc28__testmultiplegenomes.RAST.CDS.1269) or (Lelliottia_amnigena_S28_bc28__testmultiplegenomes.RAST.CDS.2472 or Lelliottia_amnigena_S28_bc28__testmultiplegenomes.RAST.CDS.3344 or Lelliottia_amnigena_S28_bc28__testmultiplegenomes.RAST.CDS.3632)

65. 5-Nucleotidase (GMP) (NTD9), EC 3.1.3.5
   GMP + H2O => Guanosine + phosphate  (cytosol)
   Genes: Lelliottia_amnigena_S28_bc28__testmultiplegenomes.RAST.CDS.3344 or (Lelliottia_amnigena_S28_bc28__testmultiplegenomes.RAST.CDS.1269 or Lelliottia_amnigena_S28_bc28__testmultiplegenomes.RAST.CDS.843) or (Lelliottia_amnigena_S28_bc28__testmultiplegenomes.RAST.CDS.2472 or Lelliottia_amnigena_S28_bc28__testmultiplegenomes.RAST.CDS.3344 or Lelliottia_amnigena_S28_bc28__testmultiplegenomes.RAST.CDS.3632)

66. guanosine kinase (GSNK), EC 2.7.1.73
   ATP + Guanosine => ADP + GMP + H+  (cytosol)
   Genes: Lelliottia_amnigena_S28_bc28__testmultiplegenomes.RAST.CDS.1272

67. Nucleoside triphosphate pyrophosphorylase (atp) (NTPP6), EC 3.6.1.8, 3.6.1.9
   ATP + H2O => AMP + H+ + Diphosphate  (cytosol)
   Genes: Lelliottia_amnigena_S28_bc28__testmultiplegenomes.RAST.CDS.3324 or Lelliottia_amnigena_S28_bc28__testmultiplegenomes.RAST.CDS.819

68. Ribonucleoside-Diphosphate Reductase (ADP) (RNDR1), EC 1.17.4.1
   ADP + Reduced thioredoxin => dADP + H2O + Oxidized thioredoxin  (cytosol)
   Genes: (Lelliottia_amnigena_S28_bc28__testmultiplegenomes.RAST.CDS.3408 and Lelliottia_amnigena_S28_bc28__testmultiplegenomes.RAST.CDS.3409 and Lelliottia_amnigena_S28_bc28__testmultiplegenomes.RAST.CDS.3410) or Lelliottia_amnigena_S28_bc28__testmultiplegenomes.RAST.CDS.3814 or Lelliottia_amnigena_S28_bc28__testmultiplegenomes.RAST.CDS.3815

69. ribonucleoside-diphosphate reductase (ADP) (glutaredoxin) (RNDR1b)
   ADP + glutaredoxin (reduced) => dADP + glutaredoxin (oxidized) + H2O  (cytosol)
   Genes: Lelliottia_amnigena_S28_bc28__testmultiplegenomes.RAST.CDS.657 or Lelliottia_amnigena_S28_bc28__testmultiplegenomes.RAST.CDS.884

70. Ribonucleoside-Diphosphate Reductase (GDP) (RNDR2), EC 1.17.4.1
   GDP + Reduced thioredoxin => dGDP + H2O + Oxidized thioredoxin  (cytosol)
   Genes: (Lelliottia_amnigena_S28_bc28__testmultiplegenomes.RAST.CDS.3410 and Lelliottia_amnigena_S28_bc28__testmultiplegenomes.RAST.CDS.3408 and Lelliottia_amnigena_S28_bc28__testmultiplegenomes.RAST.CDS.3409) or Lelliottia_amnigena_S28_bc28__testmultiplegenomes.RAST.CDS.2474 or Lelliottia_amnigena_S28_bc28__testmultiplegenomes.RAST.CDS.3814 or Lelliottia_amnigena_S28_bc28__testmultiplegenomes.RAST.CDS.3815

71. Deoxyguanylate Kinase (dGMP:ATP) (DGK1), EC 2.7.4.12, 2.7.4.13, 2.7.4.8
   ATP + dGMP <=> ADP + dGDP  (cytosol)
   Genes: Lelliottia_amnigena_S28_bc28__testmultiplegenomes.RAST.CDS.2185

72. Nucleoside-Diphosphate Kinase (ATP:dGDP) (NDPK5), EC 2.7.4.6
   ATP + dGDP <=> ADP + dGTP  (cytosol)
   Genes: Lelliottia_amnigena_S28_bc28__testmultiplegenomes.RAST.CDS.3611

73. Nucleoside triphosphate pyrophosphorylase (dgtp) (NTPP1), EC 3.6.1.-, 3.6.1.19, 3.6.1.9
   dGTP + H2O => dGMP + H+ + Diphosphate  (cytosol)
   Genes: Lelliottia_amnigena_S28_bc28__testmultiplegenomes.RAST.CDS.3324

74. 5-Nucleotidase (dGMP) (NTD8), EC 3.1.3.5, 3.1.3.89
   dGMP + H2O => Deoxyguanosine + phosphate  (cytosol)
   Genes: (Lelliottia_amnigena_S28_bc28__testmultiplegenomes.RAST.CDS.3632 or Lelliottia_amnigena_S28_bc28__testmultiplegenomes.RAST.CDS.2472 or Lelliottia_amnigena_S28_bc28__testmultiplegenomes.RAST.CDS.3344) or Lelliottia_amnigena_S28_bc28__testmultiplegenomes.RAST.CDS.3344 or (Lelliottia_amnigena_S28_bc28__testmultiplegenomes.RAST.CDS.1269 or Lelliottia_amnigena_S28_bc28__testmultiplegenomes.RAST.CDS.843)

75. Nucleoside triphosphate tripolyhydrolase (NTPTP1), EC 3.1.5.1
   dGTP + H2O => Deoxyguanosine + triphosphate(5-)  (cytosol)
   Genes: Lelliottia_amnigena_S28_bc28__testmultiplegenomes.RAST.CDS.1503

76. adenylate kinase (Inorganic triphosphate) (ADK2), EC 2.7.4.3
   AMP + triphosphate(5-) <=> ADP + Diphosphate  (cytosol)
   Genes: Lelliottia_amnigena_S28_bc28__testmultiplegenomes.RAST.CDS.1274

77. ribonucleoside-diphosphate reductase (GDP) (glutaredoxin) (RNDR2b)
   GDP + glutaredoxin (reduced) => dGDP + glutaredoxin (oxidized) + H2O  (cytosol)
   Genes: Lelliottia_amnigena_S28_bc28__testmultiplegenomes.RAST.CDS.2150

78. Ribonucleoside-Diphosphate Reductase (UDP) (RNDR4), EC 1.17.4.1
   Reduced thioredoxin + UDP => dUDP + H2O + Oxidized thioredoxin  (cytosol)
   Genes: (Lelliottia_amnigena_S28_bc28__testmultiplegenomes.RAST.CDS.3410 and Lelliottia_amnigena_S28_bc28__testmultiplegenomes.RAST.CDS.3408 and Lelliottia_amnigena_S28_bc28__testmultiplegenomes.RAST.CDS.3409) or Lelliottia_amnigena_S28_bc28__testmultiplegenomes.RAST.CDS.3814 or Lelliottia_amnigena_S28_bc28__testmultiplegenomes.RAST.CDS.3815

79. ribonucleoside-diphosphate reductase (UDP) (glutaredoxin) (RNDR4b)
   glutaredoxin (reduced) + UDP => dUDP + glutaredoxin (oxidized) + H2O  (cytosol)
   Genes: Lelliottia_amnigena_S28_bc28__testmultiplegenomes.RAST.CDS.657 or Lelliottia_amnigena_S28_bc28__testmultiplegenomes.RAST.CDS.2150 or Lelliottia_amnigena_S28_bc28__testmultiplegenomes.RAST.CDS.884

80. ribonucleoside-triphosphate reductase (ATP) (RNTR1), EC 1.17.4.2
   ATP + Reduced thioredoxin => dATP + H2O + Oxidized thioredoxin  (cytosol)
   Genes: Lelliottia_amnigena_S28_bc28__testmultiplegenomes.RAST.CDS.1804

81. ribonucleoside-triphosphate reductase (GTP) (RNTR2), EC 1.17.4.2
   GTP + Reduced thioredoxin => dGTP + H2O + Oxidized thioredoxin  (cytosol)
   Genes: Lelliottia_amnigena_S28_bc28__testmultiplegenomes.RAST.CDS.1804

82. Sulfate Adenylyltransferase (SADT), EC 2.7.7.4
   ATP + H+ + sulfate => 5-adenylyl sulfate(2-) + Diphosphate  (cytosol)
   Genes: Lelliottia_amnigena_S28_bc28__testmultiplegenomes.RAST.CDS.3336 or Lelliottia_amnigena_S28_bc28__testmultiplegenomes.RAST.CDS.3337

83. Adenylyl-Sulfate Kinase (ADSK), EC 2.7.1.25
   5-adenylyl sulfate(2-) + ATP => ADP + H+ + Phosphoadenosine phosphosulfate  (cytosol)
   Genes: Lelliottia_amnigena_S28_bc28__testmultiplegenomes.RAST.CDS.3338

84. Thymidine Kinase (ATP:Thymidine) (TMDK1), EC 2.7.1.145, 2.7.1.21
   ATP + Thymidine => ADP + dTMP + H+  (cytosol)
   Genes: Lelliottia_amnigena_S28_bc28__testmultiplegenomes.RAST.CDS.4409

85. Uridine hydrolase (URIH), EC 3.2.2.3
   H2O + Uridine => D-ribose + uracil  (cytosol)
   Genes: Lelliottia_amnigena_S28_bc28__testmultiplegenomes.RAST.CDS.1068

86. ITPcytidine 5-phosphotransferase (CYTDK3)
   Cytidine + ITP(3-) => CMP + H+ + IDP(3-)  (cytosol)
   Genes: Lelliottia_amnigena_S28_bc28__testmultiplegenomes.RAST.CDS.3969

87. Nucleoside-Diphosphate Kinase (ATP:IDP) (NDPK9), EC 2.7.4.6
   ATP + IDP(3-) <=> ADP + ITP(3-)  (cytosol)
   Genes: Lelliottia_amnigena_S28_bc28__testmultiplegenomes.RAST.CDS.3611

88. nucleoside-triphosphatase (ITP) (NTP10), EC 3.6.1, 3.6.1.5
   H2O + ITP(3-) => H+ + IDP(3-) + phosphate  (cytosol)
   Genes: Lelliottia_amnigena_S28_bc28__testmultiplegenomes.RAST.CDS.1665

89. Nucleoside Triphosphate Pyrophosphorylase (ITP) (NTPP9), EC 3.6.1.-, 3.6.1.8, 3.6.1.9
   H2O + ITP(3-) => H+ + IMP + Diphosphate  (cytosol)
   Genes: Lelliottia_amnigena_S28_bc28__testmultiplegenomes.RAST.CDS.3179